Pathway: Fluorobenzoate degradation - Kitasatospora sp. MMS16-BH015
KEGG pathway kit00364
Organism: Kitasatospora sp. MMS16-BH015 (Prokaryotes > Bacteria > Actinomycetota > Kitasatospora)
Projected from a reference pathway through KEGG orthologs, so not all of it need apply to this organism.
Only part of this genome's gene assignments is listed here.
Class: Metabolism > Xenobiotics biodegradation and metabolism

Reactions:
  5-Fluoromuconolactone => 2-Maleylacetate. 5-Fluoromuconolactone + H2O <=> 2-Maleylacetate + Hydrofluoric acid (R08120, EC 3.1.1.45). Catalysed by carboxymethylenebutenolidase: CFP65_5782, CFP65_6798.
  4-Fluoromuconolactone => 2-Maleylacetate. 4-Fluoromuconolactone + H2O <=> 2-Maleylacetate + Hydrofluoric acid (R08121, EC 3.1.1.45). Catalysed by carboxymethylenebutenolidase: CFP65_5782, CFP65_6798.
